A KEGG organism pathway
Organism: Pseudomonas versuta (Prokaryotes > Bacteria > other Gammaproteobacteria > Pseudomonas)
Projected from a reference pathway through KEGG orthologs, so not all of it need apply to this organism.

## Interactions and regulation (reference wiring, genes placed by orthology)
AOC04_12580 [cheA] activates AOC04_12590 [cheY], AOC04_08140 [cheB]/AOC04_12575 [cheB]/AOC04_12085 [cheBR] and AOC04_01090 [cheV]/AOC04_03715 [cheV]/AOC04_14180 [cheV] by phosphorylation.
AOC04_08140 [cheB]/AOC04_12575 [cheB]/AOC04_12085 [cheBR] activates and inhibits AOC04_02905 [mcp] group (AOC04_02905 [mcp], AOC04_09365 [mcp], AOC04_13270 [mcp], AOC04_14615 [mcp], AOC04_17215 [mcp], AOC04_17650 [mcp], AOC04_18785 [mcp], AOC04_19725 [mcp]) and AOC04_05110 [aer] by demethylation.
AOC04_05110 [aer] activates the complex of AOC04_12550 [cheW]/AOC04_12555 [cheW] + AOC04_12580 [cheA].
AOC04_02905 [mcp] group activates the complex of AOC04_12550 [cheW]/AOC04_12555 [cheW] + AOC04_12580 [cheA].
AOC04_12590 [cheY] acts indirectly on the complex of fliN + AOC04_12650 [fliM] + AOC04_12700 [fliG].
The complex of fliN + AOC04_12650 [fliM] + AOC04_12700 [fliG] acts indirectly on the complex of motC/AOC04_18150 [motA] + AOC04_12565 [motB]/AOC04_18145 [motB].
AOC04_08135 [cheR]/AOC04_14175 [cheR]/AOC04_12085 [cheBR] activates and inhibits AOC04_02905 [mcp] group and AOC04_05110 [aer] by methylation.
AOC04_12585 [cheZ] inhibits AOC04_12590 [cheY] by dephosphorylation.
fliN inhibits AOC04_12590 [cheY] by dephosphorylation.
D-Ribose activates AOC04_06200 [rbsB]/AOC04_06935 [rbsB]/AOC04_11750 [rbsB].
Dipeptide activates AOC04_00720 [dppA] group (AOC04_00720 [dppA], AOC04_00730 [dppA], AOC04_00735 [dppA], AOC04_20645 [dppA]).

## Genes
AOC04_02905: chemotaxis protein [K03406]
AOC04_09365: chemotaxis protein [K03406]
AOC04_13270: chemotaxis protein [K03406]
AOC04_14615: pili assembly chaperone [K03406]
AOC04_17215: chemotaxis protein [K03406]
AOC04_17650: chemotaxis protein [K03406]
AOC04_18785: chemotaxis protein [K03406]
AOC04_19725: chemotaxis protein [K03406]
AOC04_05110: chemotaxis protein [K03776]
AOC04_06200: ABC transporter substrate-binding protein [K10439]
AOC04_06935: ABC transporter substrate-binding protein [K10439]
AOC04_11750: LacI family transcriptional regulator [K10439]
AOC04_00720: peptide ABC transporter substrate-binding protein [K12368]
AOC04_00730: peptide ABC transporter substrate-binding protein [K12368]
AOC04_00735: peptide ABC transporter substrate-binding protein [K12368]
AOC04_20645: peptide ABC transporter substrate-binding protein [K12368]
AOC04_12580: chemotaxis protein CheA [K03407; EC 2.7.13.3]
AOC04_12550: chemotaxis protein CheW [K03408]
AOC04_12555: chemotaxis protein CheW [K03408]
AOC04_12590: histidine kinase [K03413]
AOC04_12585: protein phosphatase [K03414]
AOC04_08140: chemotaxis protein CheB [K03412; EC 3.1.1.61, 3.5.1.44]
AOC04_12575: chemotaxis protein CheY [K03412; EC 3.1.1.61, 3.5.1.44]
AOC04_12085: chemotaxis protein [K13924; EC 2.1.1.80, 3.1.1.61]
AOC04_01090: chemotaxis protein CheW [K03415]
AOC04_03715: chemotaxis protein CheW [K03415]
AOC04_14180: chemotaxis protein CheW [K03415]
AOC04_08135: chemotaxis protein CheR [K00575; EC 2.1.1.80]
AOC04_14175: chemotaxis protein [K00575; EC 2.1.1.80]
AOC04_12700: flagellar motor switch protein FliG [K02410]
AOC04_12650: flagellar motor switch protein FliM [K02416]
fliN (AOC04_12645): flagellar motor switch protein [K02417]
motC (AOC04_12570): flagellar motor protein [K02556]
AOC04_18150: flagellar motor protein MotA [K02556]
AOC04_12565: flagellar motor protein MotD [K02557]
AOC04_18145: flagellar motor protein MotB [K02557]

Name of this pathway: Bacterial chemotaxis - Pseudomonas versuta
KEGG pathway ppsy02030
Class: Cellular Processes > Cell motility
